# Propanoate metabolism - Planktomarina temperata
KEGG pathway ptp00640
Organism: Planktomarina temperata (Prokaryotes > Bacteria > Alphaproteobacteria > Planktomarina)
Genes are placed on KEGG's reference pathway by orthology. The organism may not use every step.
Class: Metabolism > Carbohydrate metabolism

[Propanoyl-CoA metabolism, propanoyl-CoA => succinyl-CoA (module M00741, complete in this genome)]
1. Propanoyl-CoA => (S)-Methylmalonyl-CoA. ATP + Propanoyl-CoA + HCO3- <=> ADP + Orthophosphate + (S)-Methylmalonyl-CoA (R01859, EC 6.4.1.3). Catalysed by propionyl-CoA carboxylase alpha subunit: accC2 (RCA23_c28190); propionyl-CoA carboxylase beta subunit: RCA23_c28210.
2. (S)-Methylmalonyl-CoA <=> (R)-Methylmalonyl-CoA. (R)-Methylmalonyl-CoA <=> (S)-Methylmalonyl-CoA (R02765, EC 5.1.99.1). Catalysed by methylmalonyl-CoA/ethylmalonyl-CoA epimerase: RCA23_c01770.
3. (R)-Methylmalonyl-CoA <=> Succinyl-CoA (R00833, EC 5.4.99.2). Catalysed by methylmalonyl-CoA mutase: mcmA2 (RCA23_c28170).

[Further reactions]
Propenoyl-CoA <=> 3-Hydroxypropionyl-CoA. 3-Hydroxypropionyl-CoA <=> Propenoyl-CoA + H2O (R03045, EC 4.2.1.17). Catalysed by 3-hydroxyacyl-CoA dehydrogenase / enoyl-CoA hydratase / 3-hydroxybutyryl-CoA epimerase: fadJ1 (RCA23_c02200).
3-Oxopropanoate => Acetyl-CoA. 3-Oxopropanoate + CoA + NAD+ <=> Acetyl-CoA + CO2 + NADH + H+ (R00705, EC 1.2.1.18, 1.2.1.27). Catalysed by malonate-semialdehyde dehydrogenase (acetylating) / methylmalonate-semialdehyde dehydrogenase: mmsA (RCA23_c14660).
3-Oxopropanoate => Acetyl-CoA. 3-Oxopropanoate + CoA + NADP+ <=> Acetyl-CoA + CO2 + NADPH + H+ (R00706, EC 1.2.1.18). Catalysed by malonate-semialdehyde dehydrogenase (acetylating) / methylmalonate-semialdehyde dehydrogenase: mmsA.
(Z)-But-2-ene-1,2,3-tricarboxylate <=> (2S,3R)-3-Hydroxybutane-1,2,3-tricarboxylate. (2S,3R)-3-Hydroxybutane-1,2,3-tricarboxylate <=> (Z)-But-2-ene-1,2,3-tricarboxylate + H2O (R04425, EC 4.2.1.99). Catalysed by aconitate hydratase A / 2-methylisocitrate dehydratase: acnA (RCA23_c18290).
Propanoyl-CoA <=> Propionyladenylate. Propionyladenylate + CoA <=> AMP + Propanoyl-CoA (R00926, EC 6.2.1.1, 6.2.1.17). Catalysed by acetyl-CoA synthetase: acsA1 (RCA23_c03900), acsA2 (RCA23_c10730); propionyl-CoA synthetase: prpE (RCA23_c02020).
Propionyladenylate <=> Propanoate. ATP + Propanoate <=> Diphosphate + Propionyladenylate (R01354, EC 6.2.1.1, 6.2.1.17). Catalysed by acetyl-CoA synthetase: acsA1, acsA2; propionyl-CoA synthetase: prpE.
Propanoyl phosphate <=> Propanoyl-CoA. Propanoyl-CoA + Orthophosphate <=> Propanoyl phosphate + CoA (R00921, EC 2.3.1.8). Catalysed by phosphate acetyltransferase: pta (RCA23_c01630).
Enzyme N6-(dihydrolipoyl)lysine => Enzyme N6-(lipoyl)lysine. Enzyme N6-(dihydrolipoyl)lysine + NAD+ <=> Enzyme N6-(lipoyl)lysine + NADH + H+ (R07618, EC 1.8.1.4). Catalysed by dihydrolipoyl dehydrogenase: lpd1 (RCA23_c14290), lpd2 (RCA23_c14600).
Propenoyl-CoA => Propanoyl-CoA. Propanoyl-CoA + NADP+ <=> Propenoyl-CoA + NADPH + H+ (R00919, EC 1.3.1.-). Catalysed by acrylyl-CoA reductase (NADPH): RCA23_c10810.
Acetyl-CoA => Malonyl-CoA. ATP + Acetyl-CoA + HCO3- <=> ADP + Orthophosphate + Malonyl-CoA (R00742, EC 6.4.1.2). Catalysed by acetyl-CoA carboxylase, biotin carboxylase subunit: accC1 (RCA23_c03890); acetyl-CoA carboxylase carboxyl transferase subunit alpha: accA (RCA23_c05970); acetyl-CoA carboxylase carboxyl transferase subunit beta: accD (RCA23_c03290).
Malonyl-CoA => Acetyl-CoA. Malonyl-CoA <=> Acetyl-CoA + CO2 (R00233, EC 4.1.1.9). Catalysed by malonyl-CoA decarboxylase: RCA23_c05200.
(S)-Methylmalonate semialdehyde => Propanoyl-CoA. (S)-Methylmalonate semialdehyde + CoA + NAD+ <=> Propanoyl-CoA + CO2 + NADH + H+ (R00935, EC 1.2.1.27). Catalysed by malonate-semialdehyde dehydrogenase (acetylating) / methylmalonate-semialdehyde dehydrogenase: mmsA.
Succinate <=> Succinyl-CoA. ATP + Succinate + CoA <=> ADP + Orthophosphate + Succinyl-CoA (R00405, EC 6.2.1.5). Catalysed by succinyl-CoA synthetase alpha subunit: sucD1 (RCA23_c14320); succinyl-CoA synthetase beta subunit: sucC (RCA23_c14330).

[Modules complete in this genome]
Propanoyl-CoA metabolism, propanoyl-CoA => succinyl-CoA (M00741)
